# Ascorbate and aldarate metabolism - Lacinutrix venerupis
KEGG pathway lvn00053
Organism: Lacinutrix venerupis (Prokaryotes > Bacteria > Bacteroidota > Lacinutrix)
Derived from the reference map by orthology, which does not show that the pathway is active here.
Class: Metabolism > Carbohydrate metabolism

UDP-GlcA/GalA biosynthesis, UDP-Glc => UDP-GlcA => UDP-GalA (module M00999, complete in this genome)
1. UDP-glucose => UDP-glucuronate. UDP-glucose + H2O + 2 NAD+ <=> UDP-glucuronate + 2 NADH + 2 H+ (R00286, EC 1.1.1.22). Catalysed by UDPglucose 6-dehydrogenase: BWR22_00735.
2. UDP-glucuronate <=> UDP-D-galacturonate (R01385, EC 5.1.3.6). Catalysed by UDP-glucuronate 4-epimerase: BWR22_05940.

Further reactions
* D-Glucuronolactone <=> D-Glucarate. D-Glucuronolactone + NAD+ + 2 H2O <=> D-Glucarate + NADH + H+ (R02957, EC 1.2.1.3). Catalysed by aldehyde dehydrogenase (NAD+): BWR22_08455.
* 2,5-Dioxopentanoate <=> 2-Oxoglutarate. 2,5-Dioxopentanoate + NADP+ + H2O <=> 2-Oxoglutarate + NADPH + H+ (R00264, EC 1.2.1.3). Catalysed by aldehyde dehydrogenase (NAD+): BWR22_08455.

Modules complete in this genome
* UDP-GlcA/GalA biosynthesis, UDP-Glc => UDP-GlcA => UDP-GalA (M00999)
